MapMan bin: Protein biosynthesis > ribosome biogenesis > small ribosomal subunit (SSU) > SSU processome > pre-40S ribosomal subunit nuclear assembly > assembly factor (RRP5)
Species: Acer truncatum
Database: MapMan bin assignment (PLAZA 5.0)
Identifier: 17.1.3.2.1.9
Parent bin: Protein biosynthesis > ribosome biogenesis > small ribosomal subunit (SSU) > SSU processome > pre-40S ribosomal subunit nuclear assembly

Genes assigned to this bin (1):
- Atru.chr8.1220
